Protein glycosylation in Agromyces mariniharenae

Class: Protein modification. Proteins placed by automatic annotation (unreviewed entries).

Other members. Genes: FYC51_13385 (A0A5S4UX22)
